Phenylalanine, tyrosine and tryptophan biosynthesis - Streptococcus tangpeifui
KEGG pathway stag00400
Organism: Streptococcus tangpeifui (Prokaryotes > Bacteria > Bacilli > Streptococcus)
The steps and any description are KEGG's general ones. This genome's genes are matched to them by orthology.
Only part of this genome's gene assignments is listed here.
Class: Metabolism > Amino acid metabolism

Tryptophan biosynthesis, chorismate => tryptophan (module M00023, complete in this genome)
Step 1: Chorismate => Anthranilate. Chorismate + Ammonia <=> Anthranilate + Pyruvate + H2O (R00985, EC 4.1.3.27). Catalysed by anthranilate synthase component I: trpE (ACFSN5_07400). Alternatively: Chorismate + L-Glutamine <=> Anthranilate + Pyruvate + L-Glutamate (R00986, EC 4.1.3.27). Catalysed by anthranilate synthase component I: trpE.
Step 2: Anthranilate <=> N-(5-Phospho-D-ribosyl)anthranilate. Reaction R01073.
Step 3: N-(5-Phospho-D-ribosyl)anthranilate <=> 1-(2-Carboxyphenylamino)-1-deoxy-D-ribulose 5-phosphate. Reaction R03509.
Step 4: 1-(2-Carboxyphenylamino)-1-deoxy-D-ribulose 5-phosphate <=> Indoleglycerol phosphate. Reaction R03508.
Step 5: Indoleglycerol phosphate <=> L-Tryptophan. L-Serine + Indoleglycerol phosphate <=> L-Tryptophan + D-Glyceraldehyde 3-phosphate + H2O (R02722, EC 4.2.1.20). Catalysed by tryptophan synthase alpha chain: trpA (ACFSN5_07370).

Shikimate pathway, phosphoenolpyruvate + erythrose-4P => chorismate (module M00022, partly present)
Step 1: Phosphoenolpyruvate + D-Erythrose 4-phosphate => 2-Dehydro-3-deoxy-D-arabino-heptonate 7-phosphate. Phosphoenolpyruvate + D-Erythrose 4-phosphate + H2O <=> 2-Dehydro-3-deoxy-D-arabino-heptonate 7-phosphate + Orthophosphate (R01826, EC 2.5.1.54). Catalysed by 3-deoxy-7-phosphoheptulonate synthase: ACFSN5_02005.
Step 2: 2-Dehydro-3-deoxy-D-arabino-heptonate 7-phosphate => 3-Dehydroquinate. 2-Dehydro-3-deoxy-D-arabino-heptonate 7-phosphate <=> 3-Dehydroquinate + Orthophosphate (R03083, EC 4.2.3.4). Catalysed by 3-dehydroquinate synthase: aroB (ACFSN5_06045).
Step 3: 3-Dehydroquinate <=> 3-Dehydroshikimate. 3-Dehydroquinate <=> 3-Dehydroshikimate + H2O (R03084, EC 4.2.1.10). Catalysed by 3-dehydroquinate dehydratase I: aroD (ACFSN5_06055).
Step 4: 3-Dehydroshikimate <=> Shikimate. Reaction R02413.
Step 5: Shikimate => Shikimate 3-phosphate. Reaction R02412.
Step 6: Shikimate 3-phosphate <=> 5-O-(1-Carboxyvinyl)-3-phosphoshikimate. Phosphoenolpyruvate + Shikimate 3-phosphate <=> Orthophosphate + 5-O-(1-Carboxyvinyl)-3-phosphoshikimate (R03460, EC 2.5.1.19). Catalysed by 3-phosphoshikimate 1-carboxyvinyltransferase: aroA (ACFSN5_03615).
Step 7: 5-O-(1-Carboxyvinyl)-3-phosphoshikimate => Chorismate. 5-O-(1-Carboxyvinyl)-3-phosphoshikimate <=> Chorismate + Orthophosphate (R01714, EC 4.2.3.5). Catalysed by chorismate synthase: aroC (ACFSN5_06040).

Further reactions
  Prephenate => Phenylpyruvate. Prephenate <=> Phenylpyruvate + H2O + CO2 (R01373, EC 4.2.1.51). Catalysed by prephenate dehydratase: pheA (ACFSN5_03625).
  Phenylpyruvate <=> L-Phenylalanine. L-Phenylalanine + 2-Oxoglutarate <=> Phenylpyruvate + L-Glutamate (R00694, EC 2.6.1.9). Catalysed by histidinol-phosphate aminotransferase: hisC (ACFSN5_06125).
  3-(4-Hydroxyphenyl)pyruvate <=> L-Tyrosine. L-Tyrosine + 2-Oxoglutarate <=> 3-(4-Hydroxyphenyl)pyruvate + L-Glutamate (R00734, EC 2.6.1.9). Catalysed by histidinol-phosphate aminotransferase: hisC.
  L-Arogenate => L-Phenylalanine. L-Arogenate <=> L-Phenylalanine + H2O + CO2 (R00691, EC 4.2.1.51). Catalysed by prephenate dehydratase: pheA.
  Indoleglycerol phosphate <=> Indole. Indoleglycerol phosphate <=> Indole + D-Glyceraldehyde 3-phosphate (R02340, EC 4.2.1.20). Catalysed by tryptophan synthase alpha chain: trpA.
  Indole => L-Tryptophan. L-Serine + Indole <=> L-Tryptophan + H2O (R00674, EC 4.2.1.20). Catalysed by tryptophan synthase alpha chain: trpA.

Modules complete in this genome
  Tryptophan biosynthesis, chorismate => tryptophan (M00023)
